adenosine ribonucleotides de novo biosynthesis in Pylaiella littoralis
Subsystem of phaeogem Pylaiella littoralis, a genome-scale metabolic model of Pylaiella littoralis. It holds 3 reactions and 31 genes.

1. ATP:AMP phosphotransferase (ADENYL-KIN-RXN)
   ATP + AMP <=> 2 ADP  (cytosol)
   Genes: (P_littoralis_Contig651_4_2) or (P_littoralis_Contig2_470_3) or (P_littoralis_Contig10_13_4) or (P_littoralis_Contig34_36_1) or (P_littoralis_Contig9_85_3) or (P_littoralis_Contig153_28_1) or (P_littoralis_Contig96_68_4) or (P_littoralis_Contig187_42_2) or (P_littoralis_Contig711_3_1) or (P_littoralis_Contig58_142_2) or (P_littoralis_Contig1182_12_1) or (P_littoralis_Contig102_35_1) or (P_littoralis_Contig637_23_3) or (P_littoralis_Contig58_143_1) or (P_littoralis_Contig319_4_3 and P_littoralis_Contig12_2_1 and P_littoralis_Contig1232_14_4) or (P_littoralis_Contig13_165_1 and P_littoralis_Contig95_100_3) or (P_littoralis_Contig467_1_2) or (P_littoralis_Contig194_61_1) or (P_littoralis_Contig9_86_2) or (P_littoralis_Contig10_144_2) or (P_littoralis_Contig2_178_2) or (P_littoralis_Contig58_142_2 and P_littoralis_Contig58_143_1) or (P_littoralis_Contig95_100_3) or (P_littoralis_Contig15_217_27) or (P_littoralis_Contig232_50_1)

2. IMP:L-aspartate ligase (GDP-forming) (ADENYLOSUCCINATE-SYNTHASE-RXN)
   IMP + L-aspartate + GTP => N6-(1,2-dicarboxyethyl)AMP + phosphate + GDP + 2 H+  (cytosol)
   Genes: P_littoralis_Contig387_65_1

3. N6-(1,2-Dicarboxyethyl)AMP AMP-lyase (AMPSYN-RXN)
   N6-(1,2-dicarboxyethyl)AMP => AMP + fumarate  (cytosol)
   Genes: (P_littoralis_Contig9_203_10) or (P_littoralis_Contig292_30_3) or (P_littoralis_Contig9_197_1) or (P_littoralis_Contig490_6_1)

Genes: P_littoralis_Contig651_4_2, P_littoralis_Contig2_470_3, P_littoralis_Contig10_13_4, P_littoralis_Contig34_36_1, P_littoralis_Contig9_85_3, P_littoralis_Contig153_28_1, P_littoralis_Contig96_68_4, P_littoralis_Contig187_42_2, P_littoralis_Contig711_3_1, P_littoralis_Contig58_142_2, P_littoralis_Contig1182_12_1, P_littoralis_Contig102_35_1, P_littoralis_Contig637_23_3, P_littoralis_Contig58_143_1, P_littoralis_Contig319_4_3, P_littoralis_Contig12_2_1, P_littoralis_Contig1232_14_4, P_littoralis_Contig13_165_1, P_littoralis_Contig95_100_3, P_littoralis_Contig467_1_2, P_littoralis_Contig194_61_1, P_littoralis_Contig9_86_2, P_littoralis_Contig10_144_2, P_littoralis_Contig2_178_2, P_littoralis_Contig15_217_27, P_littoralis_Contig232_50_1, P_littoralis_Contig387_65_1, P_littoralis_Contig9_203_10, P_littoralis_Contig292_30_3, P_littoralis_Contig9_197_1, P_littoralis_Contig490_6_1